A KEGG organism pathway
Organism: Chloracidobacterium sp. MS 40/45 (Prokaryotes > Bacteria > Acidobacteriota > Chloracidobacterium)
The steps and any description are KEGG's general ones. This genome's genes are matched to them by orthology.

Reactions:
L-Glutamate => gamma-L-Glutamyl-L-cysteine. ATP + L-Glutamate + L-Cysteine <=> ADP + Orthophosphate + gamma-L-Glutamyl-L-cysteine (R00894, EC 6.3.2.2). Catalysed by glutamate---cysteine ligase / carboxylate-amine ligase: J8C02_08885.
5-Oxoproline => L-Glutamate. ATP + 5-Oxoproline + 2 H2O <=> ADP + Orthophosphate + L-Glutamate (R00251, EC 3.5.2.9). Catalysed by 5-oxoprolinase (ATP-hydrolysing) subunit A: J8C02_02840; 5-oxoprolinase (ATP-hydrolysing) subunit C: J8C02_03075.
Glutathione => Glutathione disulfide. Hydrogen peroxide + 2 Glutathione <=> Glutathione disulfide + 2 H2O (R00274, EC 1.11.1.9). Catalysed by glutathione peroxidase: J8C02_06955.
Glutathione => Cys-Gly + L-Glutamate. Glutathione + H2O <=> Cys-Gly + L-Glutamate (R00494, EC 3.4.19.13). Catalysed by gamma-glutamyltranspeptidase / glutathione hydrolase: ggt (J8C02_11440), ggt (J8C02_11485).
Cys-Gly => Glycine + L-Cysteine. Cys-Gly + H2O <=> L-Cysteine + Glycine (R00899, EC 3.4.11.1, 3.4.11.2). Catalysed by leucyl aminopeptidase: J8C02_07800, J8C02_09725; aminopeptidase N: J8C02_07115.
Glutathione + L-Amino acid => (5-L-Glutamyl)-L-amino acid + Cys-Gly. Glutathione + L-Amino acid <=> Cys-Gly + (5-L-Glutamyl)-L-amino acid (R01262, EC 2.3.2.2). Catalysed by gamma-glutamyltranspeptidase / glutathione hydrolase: ggt.
R-S-Glutathione => R-S-Cysteinylglycine + L-Glutamate. R-S-Glutathione + H2O <=> R-S-Cysteinylglycine + L-Glutamate (R03916, EC 2.3.2.2). Catalysed by gamma-glutamyltranspeptidase / glutathione hydrolase: ggt.
R-S-Cysteinylglycine => S-Substituted L-cysteine + Glycine. R-S-Cysteinylglycine + H2O <=> S-Substituted L-cysteine + Glycine (R04951, EC 3.4.11.1, 3.4.11.2). Catalysed by leucyl aminopeptidase: J8C02_07800, J8C02_09725; aminopeptidase N: J8C02_07115.
NADP+ => NADPH. Isocitrate + NADP+ <=> 2-Oxoglutarate + CO2 + NADPH + H+ (R00267, EC 1.1.1.42). Catalysed by isocitrate dehydrogenase: J8C02_09355.
NADP+ => NADPH. 6-Phospho-D-gluconate + NADP+ <=> D-Ribulose 5-phosphate + CO2 + NADPH + H+ (R01528, EC 1.1.1.44). Catalysed by 6-phosphogluconate dehydrogenase: gndA (J8C02_06300).
NADP+ => NADPH. beta-D-Glucose 6-phosphate + NADP+ <=> D-Glucono-1,5-lactone 6-phosphate + NADPH + H+ (R02736, EC 1.1.1.363, 1.1.1.49). Catalysed by glucose-6-phosphate 1-dehydrogenase: zwf (J8C02_06305).

Name of this pathway: Glutathione metabolism - Chloracidobacterium sp. MS 40/45
KEGG pathway chlo00480
Class: Metabolism > Metabolism of other amino acids
